One subsystem of EMBL GEMs Tropicibacter litoreus R37 CECT 7639, a genome-scale metabolic model of Tropicibacter litoreus R37 CECT 7639: 10 reactions and 13 genes.
The model file names no subsystems; reactions are grouped by the subsystem or pathway that their identifiers have in BiGG, VMH, KEGG or MetaCyc, so a group may be only a fragment of its pathway.

- Acetate + ATP <-> Acetyl phosphate + ADP in the cytosol. Acetate kinase (EC 2.7.2.15), encoded by WP_085794440.1.
- Acetyl-CoA + Phosphate <-> Acetyl phosphate + CoA in the cytosol. Phosphotransacetylase (EC 2.3.1.8), encoded by WP_085793999.1.
- Acetate + ATP + CoA -> Acetyl-CoA + AMP + Diphosphate in the cytosol. Acetyl-CoA synthetase (EC 6.2.1.1), encoded by WP_085795119.1 or WP_085795590.1 or WP_085796002.1 or (WP_085795119.1 and WP_085795457.1).
- Acetaldehyde + CoA + NAD+ <-> Acetyl-CoA + H+ + NADH in the cytosol. Acetaldehyde dehydrogenase (acetylating) (EC 1.2.1.10), encoded by WP_085795713.1.
- Acetyl-CoA + 2 H+ + 2 NADH -> CoA + Ethanol + 2 NAD+ in the cytosol. Acetaldehyde dehydrogenase, encoded by WP_085795713.1.
- Ethanol + NAD+ <-> Acetaldehyde + H+ + NADH in the cytosol. Alcohol dehydrogenase (ethanol) (EC 1.1.1.71), encoded by WP_085795266.1 or WP_085795547.1 or WP_085795713.1 or WP_085797151.1 or WP_085797427.1.
- Acetaldehyde + H+ + NADH -> Ethanol + NAD+ in the cytosol. Alcohol dehydrogenase  reverse rxn  acetaldehyde   ethanol (EC 1.1.1.71), encoded by WP_085795266.1 or WP_085795547.1 or WP_085795713.1 or WP_085797427.1.
- L-Lactate <-> D-Lactate in the cytosol. Lactate racemase (EC 5.1.2.1), no gene assigned.
- Reduced glutathione + D-Lactaldehyde + NAD+ <-> H+ + (R)-S-Lactoylglutathione + NADH in the cytosol. D-Lactaldehyde NAD+ oxidoreductase (glutathione-formylating), encoded by WP_085797151.1.
- CoA + H+ + Pyruvate + Flavodoxin (oxidized) - obsolete -> Acetyl-CoA + CO2 + Flavodoxin (reduced) - obsolete in the cytosol. Pyruvate flavodoxin oxidoreductase (EC 1.2.7.-, 1.2.7.1), encoded by WP_085794466.1 and WP_085795083.1.

Genes: WP_085795713.1, WP_085794440.1, WP_085795119.1, WP_085795590.1, WP_085796002.1, WP_085795457.1, WP_085795266.1, WP_085795547.1, WP_085797427.1, WP_085797151.1, WP_085794466.1, WP_085795083.1, WP_085793999.1

Subsystem: Pyruvate metabolism